# Protein biosynthesis > organelle machinery > plastidial ribosome > plastidial ribosome-associated proteins > ribosome biogenesis factor (PAC)

Organism: Brassica oleracea
Source: MapMan bin assignment (PLAZA 5.0)

Genes assigned to this bin (5):
BolC4t21679H, BolSC55t61219H, BolSC55t61222H, BolSC55t61223H, BolSC55t61226H

Identifier: 17.7.2.3.2
Parent bin: Protein biosynthesis > organelle machinery > plastidial ribosome > plastidial ribosome-associated proteins
